One subsystem of 16bestgem Ectocarpus fasciculatus MALE, a genome-scale metabolic model of Ectocarpus fasciculatus: 3 reactions and 4 genes.

- L-aspartate + dioxygen -> H+ + 2-iminosuccinate + hydrogen peroxide in the cytosol. L-aspartate oxidase, encoded by E_fasciculatus_M_contig21_7019_1.
- 2-iminosuccinate + glycerone phosphate -> quinolinate + 2 H2O + phosphate in the cytosol. quinolinate synthase, encoded by E_fasciculatus_M_contig37_11600_1.
- 5-phospho-α-D-ribose 1-diphosphate + quinolinate + 2 H+ -> β-nicotinate D-ribonucleotide + diphosphate + CO2 in the cytosol. Nicotinate-nucleotide:pyrophosphate phosphoribosyltransferase, encoded by (E_fasciculatus_M_contig12_2077_1) or (E_fasciculatus_M_contig36_11453_1).

Genes: E_fasciculatus_M_contig21_7019_1, E_fasciculatus_M_contig37_11600_1, E_fasciculatus_M_contig12_2077_1, E_fasciculatus_M_contig36_11453_1

Subsystem: superpathway of nicotine biosynthesis